EMBL GEMs Anaerococcus mediterraneensis Marseille P2765: Arginine and proline metabolism
Organism: Anaerococcus mediterraneensis Marseille P2765
11 reactions and 8 genes.
The model file names no subsystems; reactions are grouped by the subsystem or pathway that their identifiers have in BiGG, VMH, KEGG or MetaCyc, so a group may be only a fragment of its pathway.

1. Acetylornithine deacetylase, EC 3.5.1.16
   N2-Acetyl-L-ornithine + H2O -> Acetate + Ornithine  (cytosol)

2. Ornithine carbamoyltransferase, EC 2.1.3.3
   Carbamoyl phosphate + Ornithine <-> L-Citrulline + H+ + Phosphate  (cytosol)
   Genes: WP_072536704.1 or WP_072536798.1

3. Ornithine Decarboxylase, EC 4.1.1.17
   H+ + Ornithine -> CO2 + Putrescine  (cytosol)
   Genes: WP_072537524.1

4. Putrescine Transaminase, EC 2.6.1.82
   2-Oxoglutarate + Putrescine -> 4-Aminobutanal + L-Glutamate  (cytosol)

5. Aminobutyraldehyde dehydrogenase, EC 1.2.1.3
   4-Aminobutanal + H2O + NAD+ -> 4-Aminobutanoate + 2 H+ + NADH  (cytosol)
   Genes: WP_072537846.1

6. 4-aminobutyrate transaminase, EC 2.6.1.19
   4-Aminobutanoate + 2-Oxoglutarate -> L-Glutamate + Succinic semialdehyde  (cytosol)

7. N-acetylglutamate synthase, EC 2.3.1.1
   Acetyl-CoA + L-Glutamate -> N-Acetyl-L-glutamate + CoA + H+  (cytosol)
   Genes: WP_072536997.1

8. Succinate-semialdehyde dehydrogenase (NADP), EC 1.2.1.79
   H2O + NADP+ + Succinic semialdehyde -> 2 H+ + NADPH + Succinate  (cytosol)
   Genes: WP_072537251.1

9. Aminopeptidase (pro-gly)
   H2O + L-Prolinylglycine -> Glycine + L-Proline  (cytosol)
   Genes: WP_072536838.1 or WP_072537282.1

10. Arginine decarboxylase, EC 4.1.1.19
   L-Arginine + H+ -> Agmatine + CO2  (cytosol)
   Genes: WP_072537524.1

11. Agmatinase, EC 3.5.3.11
   Agmatine + H2O -> Putrescine + Urea  (cytosol)